Lipid metabolism > lipid degradation > fatty acid degradation > glyoxylate cycle
Lolium perenne, MapMan bin assignment (PLAZA 5.0)

Identifier: 5.7.3.6
Parent bin: Lipid metabolism > lipid degradation > fatty acid degradation
Child terms with annotated genes: Lipid metabolism > lipid degradation > fatty acid degradation > glyoxylate cycle > citrate synthase (1); Lipid metabolism > lipid degradation > fatty acid degradation > glyoxylate cycle > aconitase (3); Lipid metabolism > lipid degradation > fatty acid degradation > glyoxylate cycle > isocitrate lyase (1); Lipid metabolism > lipid degradation > fatty acid degradation > glyoxylate cycle > malate synthase (1); Lipid metabolism > lipid degradation > fatty acid degradation > glyoxylate cycle > peroxisomal NAD-dependent malate dehydrogenase (2); Lipid metabolism > lipid degradation > fatty acid degradation > glyoxylate cycle > acetate-malate shunt (2)

Lipid metabolism > lipid degradation > fatty acid degradation > glyoxylate cycle > citrate synthase (1):
V3.Lp_chr6_0G7552

Lipid metabolism > lipid degradation > fatty acid degradation > glyoxylate cycle > aconitase (3):
V3.Lp_chr4_0G17462 V3.Lp_chr7_0.1G3082 V3.Lp_chr7_0.1G7154

Lipid metabolism > lipid degradation > fatty acid degradation > glyoxylate cycle > isocitrate lyase (1):
- V3.Lp_chr2_0G7620

Lipid metabolism > lipid degradation > fatty acid degradation > glyoxylate cycle > malate synthase (1):
- V3.Lp_chr2_0G17222

Lipid metabolism > lipid degradation > fatty acid degradation > glyoxylate cycle > peroxisomal NAD-dependent malate dehydrogenase (2):
- V3.Lp_chr4_0G4602
- V3.Lp_chr5_0G112

Lipid metabolism > lipid degradation > fatty acid degradation > glyoxylate cycle > acetate-malate shunt (2):
- V3.Lp_chr4_0G22030
- V3.Lp_chr4_0G22032
